Glycine biosynthesis in Modestobacter roseus

Class: Amino-acid biosynthesis. Proteins placed by automatic annotation (unreviewed entries).

Sub-pathway: glycine from L-serine
Step 1 of 1: glycine hydroxymethyltransferase (EC 2.1.2.1). Genes: glyA (JD78_03304, A0A562IUS6)
  (6R)-5,10-methylene-5,6,7,8-tetrahydrofolate + glycine + H2O = (6S)-5,6,7,8-tetrahydrofolate + L-serine [RHEA:15481]
